Pathway: Integrated stress response (ISR) signaling pathway - Streptococcus pasteurianus
KEGG pathway stb04156
Organism: Streptococcus pasteurianus (Prokaryotes > Bacteria > Bacilli > Streptococcus)
Projected from a reference pathway through KEGG orthologs, so not all of it need apply to this organism.
Class: Cellular Processes > Cell growth and death

[Genes]
  SGPB_t0011: tRNA-Met [K14230]
  SGPB_t0012: tRNA-Met [K14230]
  SGPB_t0014: tRNA-Met [K14230]
  SGPB_t0025: tRNA-Met [K14230]
  dnaK (SGPB_0237): molecular chaperone [K04043]
  groEL (SGPB_0119): chaperonin GroEL [K04077; EC 5.6.1.7]
